Organism: Taylorella asinigenitalis MCE3. Proteins placed by automatic annotation (unreviewed entries).

Sub-pathway: D-glyceraldehyde 3-phosphate and glycerone phosphate from D-glucose
Step 2 of 4: glucose-6-phosphate isomerase (EC 5.3.1.9). Genes: pgi (TASI_1244, G4QBL3)
  alpha-D-glucose 6-phosphate = beta-D-fructose 6-phosphate [RHEA:11816]
Step 4 of 4: fructose-bisphosphate aldolase (EC 4.1.2.13). Genes: TASI_1324 (G4QC98)
  beta-D-fructose 1,6-bisphosphate = D-glyceraldehyde 3-phosphate + dihydroxyacetone phosphate [RHEA:14729]

Sub-pathway: D-glyceraldehyde 3-phosphate from glycerone phosphate
Step 1 of 1: triose-phosphate isomerase (EC 5.3.1.1). Genes: tpiA (TASI_0409, G4QCQ5)
  D-glyceraldehyde 3-phosphate = dihydroxyacetone phosphate [RHEA:18585]

Sub-pathway: pyruvate from D-glyceraldehyde 3-phosphate
Step 2 of 5: phosphoglycerate kinase (EC 2.7.2.3). Genes: pgk (TASI_1326, G4QCA0)
  (2R)-3-phosphoglycerate + ATP = (2R)-3-phospho-glyceroyl phosphate + ADP [RHEA:14801]
Step 3 of 5: phosphoglycerate mutase (2,3-diphosphoglycerate-dependent) (EC 5.4.2.11); phosphoglycerate mutase (2,3-diphosphoglycerate-independent) (EC 5.4.2.12). Genes: gpmA (TASI_0142, G4QDB6)
  (2R)-2-phosphoglycerate = (2R)-3-phosphoglycerate [RHEA:15901]
Step 4 of 5: phosphopyruvate hydratase (EC 4.2.1.11). Genes: eno (TASI_1050, G4QBZ1)
  (2R)-2-phosphoglycerate = phosphoenolpyruvate + H2O [RHEA:10164]

Pathway: glycolysis (carbohydrate degradation) in Taylorella asinigenitalis MCE3.
